Caprolactam degradation - Vibrio ostreae
KEGG pathway vos00930
Organism: Vibrio ostreae (Prokaryotes > Bacteria > other Gammaproteobacteria > Vibrio)
Derived from the reference map by orthology, which does not show that the pathway is active here.
Only part of this genome's gene assignments is listed here.
Class: Metabolism > Xenobiotics biodegradation and metabolism

Reactions
* 5-Carboxy-2-pentenoyl-CoA => (3S)-3-Hydroxyadipyl-CoA. 5-Carboxy-2-pentenoyl-CoA + H2O <=> (3S)-3-Hydroxyadipyl-CoA (R06942, EC 4.2.1.17). Catalysed by 3-hydroxyacyl-CoA dehydrogenase / enoyl-CoA hydratase / 3-hydroxybutyryl-CoA epimerase: fadJ (KNV97_13790); 3-hydroxyacyl-CoA dehydrogenase / enoyl-CoA hydratase / 3-hydroxybutyryl-CoA epimerase / enoyl-CoA isomerase: fadB (KNV97_18880).
* (3S)-3-Hydroxyadipyl-CoA => 3-Oxoadipyl-CoA. (3S)-3-Hydroxyadipyl-CoA + NAD+ <=> 3-Oxoadipyl-CoA + NADH + H+ (R06941, EC 1.1.1.35). Catalysed by 3-hydroxyacyl-CoA dehydrogenase / enoyl-CoA hydratase / 3-hydroxybutyryl-CoA epimerase: fadJ; 3-hydroxyacyl-CoA dehydrogenase / enoyl-CoA hydratase / 3-hydroxybutyryl-CoA epimerase / enoyl-CoA isomerase: fadB.
